Fe-Mo cofactor biosynthesis in Methanothrix soehngenii GP6

Class: Cofactor biosynthesis. Proteins placed by automatic annotation (unreviewed entries).

Other members. Genes: nifE (MCON_0612, F4BXC8), MCON_0910 (F4BYQ2)
